EMBL GEMs Bacillus trypoxylicola KCTC 13244: Histidine metabolism
Organism: Bacillus trypoxylicola KCTC 13244
7 reactions and 9 genes.
The model file names no subsystems; reactions are grouped by the subsystem or pathway that their identifiers have in BiGG, VMH, KEGG or MetaCyc, so a group may be only a fragment of its pathway.

1. Allantoate amidinohydrolase  reversible (ALLTAHr), EC 3.5.3.4
   Allantoate + H2O <=> (-)-Ureidoglycolate + Urea  (cytosol)
   Genes: WP_082795375.1

2. Histidinol-phosphatase (HISTP), EC 3.1.3.15
   H2O + L-Histidinol phosphate => L-Histidinol + Phosphate  (cytosol)
   Genes: WP_061947675.1 or WP_061948473.1 or WP_061950238.1

3. Histidinol dehydrogenase (HISTD), EC 1.1.1.23
   H2O + L-Histidinol + 2 NAD+ => 3 H+ + L-Histidine + 2 NADH  (cytosol)
   Genes: WP_061947809.1

4. 1-(5-phosphoribosyl)-5-[(5-phosphoribosylamino)methylideneamino)imidazole-4-carboxamide isomerase (PRMICI), EC 5.3.1.16
   1-(5-Phosphoribosyl)-5-[(5-phosphoribosylamino)methylideneamino]imidazole-4-carboxamide <=> 5-[(5-phospho-1-deoxyribulos-1-ylamino)methylideneamino]-1-(5-phosphoribosyl)imidazole-4-carboxamide  (cytosol)
   Genes: WP_061947812.1

5. Phosphoribosylpyrophosphate synthetase (PRPPS), EC 2.7.6.1
   ATP + Alpha-D-Ribose 5-phosphate <=> AMP + H+ + 5-Phospho-alpha-D-ribose 1-diphosphate  (cytosol)
   Genes: WP_061947975.1

6. ATP phosphoribosyltransferase (ATPPRT), EC 2.4.2.17
   ATP + 5-Phospho-alpha-D-ribose 1-diphosphate => Diphosphate + 1-(5-Phosphoribosyl)-ATP  (cytosol)
   Genes: WP_061947808.1

7. Phosphoribosyl-ATP pyrophosphatase (PRATPP), EC 3.6.1.31
   H2O + 1-(5-Phosphoribosyl)-ATP => H+ + Diphosphate + 1-(5-Phosphoribosyl)-AMP  (cytosol)
   Genes: WP_061947814.1